Organism: Utricularia gibba
Source: MapMan bin assignment (PLAZA 5.0)

Genes assigned to this bin (2):
- unitig_0.g2338
- unitig_746.g26866

MapMan bin: Chromatin organisation > post-translational histone modification > histone lysine methylation > class-I histone methyltransferase activities > PRC2 histone methylation complex > associated protein factors > histone H3 demethylase (ICU11/CP)
Identifier: 12.3.3.2.1.2.7
Parent bin: Chromatin organisation > post-translational histone modification > histone lysine methylation > class-I histone methyltransferase activities > PRC2 histone methylation complex > associated protein factors
